One subsystem of Zygosaccharomyces_rouxii (Yeast-Species-GEMs, models), a genome-scale metabolic model of Zygosaccharomyces rouxii: 15 reactions and 17 genes.

1. ATP adenylyltransferase, EC 2.7.7.5, 2.7.7.53
   ADP + GTP + H+ -> P1-(5'-adenosyl),P4-(5'-guanosyl) tetraphosphate + phosphate  (cytoplasm)
   Genes: APA1 [YCL050C]
   MetaNetX MNXR136085

2. ATP adenylyltransferase, EC 2.7.7.5, 2.7.7.53
   GDP + GTP + H+ -> P(1),P(4)-bis(5'-guanosyl) tetraphosphate + phosphate  (cytoplasm)
   Genes: APA1 [YCL050C]
   MetaNetX MNXR96127

3. O-acetylhomoserine (thiol)-lyase, EC 2.5.1.47, 2.5.1.49
   methanethiol + O-acetyl-L-homoserine -> acetate + H+ + L-methionine  (cytoplasm)
   Genes: MET17 [C5E1M5_ZYGRC]
   KEGG R00651; MetaNetX MNXR95634

4. sulfate adenylyltransferase, EC 2.7.7.4
   ATP + H+ + sulphate -> 5'-adenylyl sulfate + diphosphate  (cytoplasm)
   Genes: MET3 [C5E0E3_ZYGRC]
   KEGG R00529; MetaNetX MNXR104240

5. adenylyl-sulfate kinase, EC 2.7.1.25
   5'-adenylyl sulfate + ATP -> 3'-phospho-5'-adenylyl sulfate + ADP + H+  (cytoplasm)
   Genes: MET14 [C5DQM3_ZYGRC]
   KEGG R00509; MetaNetX MNXR95159

6. phosphoadenylyl-sulfate reductase (thioredoxin), EC 1.8.4.8
   3'-phospho-5'-adenylyl sulfate + TRX1 -> adenosine 3',5'-bismonophosphate + 2 H+ + sulphite + TRX1 disulphide  (cytoplasm)
   Genes: (ZYRO0F01650g [C5DX24_ZYGRC] and MET16 [C5DUU1_ZYGRC]) or (TRX1 [YLR043C] and MET16 [C5DUU1_ZYGRC])
   MetaNetX MNXR137297

7. sulfite reductase (NADPH2), EC 1.8.1.2
   5 H+ + 3 NADPH + sulphite -> 3 H2O + hydrogen sulfide + 3 NADP(+)  (cytoplasm)
   Genes: MET10 [C5DWK7_ZYGRC] and MET5 [C5DRI3_ZYGRC]
   MetaNetX MNXR104650

8. cysteine synthase, EC 2.5.1.47, 2.5.1.49
   hydrogen sulfide + O-acetyl-L-serine -> acetate + H+ + L-cysteine  (cytoplasm)
   Genes: MET17 [C5E1M5_ZYGRC]
   KEGG R00897; MetaNetX MNXR97007

9. cystathionine gamma-synthase, EC 2.5.1.48
   L-cysteine + O-acetyl-L-homoserine -> acetate + H+ + L-cystathionine  (cytoplasm)
   Genes: STR2 [YJR130C]
   KEGG R03217; MetaNetX MNXR95637

10. O-acetylhomoserine (thiol)-lyase, EC 2.5.1.47, 2.5.1.49
   hydrogen sulfide + O-acetyl-L-homoserine -> acetate + H+ + L-homocysteine  (cytoplasm)
   Genes: MET17 [C5E1M5_ZYGRC]
   KEGG R01287; MetaNetX MNXR95631

11. sulfate adenylyltransferase (ADP), EC 2.7.7.5, 2.7.7.53
   ADP + H+ + sulphate -> 5'-adenylyl sulfate + phosphate  (cytoplasm)
   Genes: APA1 [YCL050C]
   KEGG R00530; MetaNetX MNXR104444

12. (R)-lactate:ferricytochrome-c 2-oxidoreductase, EC 1.1.2.4, 1.1.99.-
   (R)-lactate [cytoplasm] + 2 ferricytochrome c [mitochondrion] -> 2 ferrocytochrome c [mitochondrion] + pyruvate [cytoplasm]
   Genes: (DLD1 [C5DQS7_ZYGRC] and CYC7 [C5DXI1_ZYGRC]) or (DLD1 [C5DQS7_ZYGRC] and CYC1 [YJR048W]) or (CYC7 [C5DXI1_ZYGRC] and DLD3 [YEL071W]) or (DLD3 [YEL071W] and CYC1 [YJR048W])
   KEGG R00197; MetaNetX MNXR106428

13. ferrocytochrome-c:hydrogen-peroxide oxidoreductase, EC 1.11.1.5
   2 ferrocytochrome c + hydrogen peroxide -> 2 ferricytochrome c + 2 H2O  (mitochondrion)
   Genes: (CYC7 [C5DXI1_ZYGRC] and CCP1 [C5E154_ZYGRC]) or (CYC1 [YJR048W] and CCP1 [C5E154_ZYGRC])
   KEGG R00017; MetaNetX MNXR106340

14. (R)-lactate:ferricytochrome-c 2-oxidoreductase, EC 1.1.2.4, 1.1.99.-
   (R)-lactate + 2 ferricytochrome c -> 2 ferrocytochrome c + pyruvate  (mitochondrion)
   Genes: (DLD2 [C5DTK2_ZYGRC] and CYC7 [C5DXI1_ZYGRC]) or (DLD2 [C5DTK2_ZYGRC] and CYC1 [YJR048W])
   KEGG R00197; MetaNetX MNXR106428

15. (S)-lactate:ferricytochrome-c 2-oxidoreductase, EC 1.1.2.3
   (S)-lactate [cytoplasm] + 2 ferricytochrome c [mitochondrion] -> 2 ferrocytochrome c [mitochondrion] + pyruvate [cytoplasm]
   Genes: (CYC7 [C5DXI1_ZYGRC] and CYB2 [C5DS44_ZYGRC]) or (CYC1 [YJR048W] and CYB2 [C5DS44_ZYGRC])
   KEGG R00196; MetaNetX MNXR106427

Genes: DLD1, CYC7, CYC1, DLD3, DLD2, CYB2, MET14, APA1, STR2, MET17, CCP1, ZYRO0F01650g, MET16, TRX1, MET3, MET10, MET5

Subsystem: Sulfur metabolism